1,4-dihydroxy-2-naphthoate biosynthesis in Kaistella chaponensis

Class: Quinol/quinone metabolism. Proteins placed by automatic annotation (unreviewed entries).

Sub-pathway: 1,4-dihydroxy-2-naphthoate from chorismate
Step 2 of 7: 2-succinyl-5-enolpyruvyl-6-hydroxy-3-cyclohexene-1-carboxylic-acid synthase (EC 2.2.1.9). Genes: menD (SAMN05421789_10549, A0A1N7LES9)
  isochorismate + 2-oxoglutarate + H(+) = 5-enolpyruvoyl-6-hydroxy-2-succinyl-cyclohex-3-ene-1-carboxylate + CO2 [RHEA:25593]
Step 6 of 7: 1,4-dihydroxy-2-naphthoyl-CoA synthase (EC 4.1.3.36). Genes: menB (SAMN05421789_10357, A0A1N7K7X3)
  2-succinylbenzoyl-CoA + H(+) = 1,4-dihydroxy-2-naphthoyl-CoA + H2O [RHEA:26562]
